ethylene biosynthesis I (plants)

Organism: Zea mays CML103
Source: MaizeGDB_E2P2_CML103 E2P2 pathway table (computationally predicted pathway/genome database)

Identifier: ETHYL-PWY
Synonyms: ethene biosynthesis from methionine
Pathway class: Ethene Biosynthesis
Evidence in the reference record: experimental
References: PMID 19947911

Summary (from the reference record of this pathway):
General Information: Bacteria, fungi, and plants produce ethylene. In plants, ethylene is an important hormone that regulates plant growth and development. It is well-known as a fruit-ripening hormone and is biologically active in trace amounts. Ethylene also plays a general role as a growth inhibitor in promoting leaf and flower senescence and abscission. In plants, methionine is the only known precursor of ethylene biosynthesis. Ethylene is synthesized from methionine through intermediates S-adenosyl-methionine (SAM) and aminocyclopropane-carboxylate (ACC). Ethylene synthesis can be induced by environmental stress and other plant growth hormones such as auxin. Its production and action can be inhibited by specific ethylene inhibitors such as silver and high concentration of CO2.

Reactions in order:
1. ATP + L-methionine + H2O => S-adenosyl-L-methionine + phosphate + diphosphate (EC 2.5.1.6; S-ADENMETSYN-RXN)
   enzyme: methionine adenosyltransferase, encoded by Zm00021ab131970, Zm00021ab263150, Zm00021ab346430, Zm00021ab361260, Zm00021ab425580
2. S-adenosyl-L-methionine => H+ + S-methyl-5'-thioadenosine + 1-aminocyclopropane-1-carboxylate (EC 4.4.1.14; 4.4.1.14-RXN)
   enzyme: 1-aminocyclopropane-1-carboxylate synthase, encoded by Zm00021ab056550, Zm00021ab073540, Zm00021ab121560, Zm00021ab325420, Zm00021ab384730, Zm00021ab436300
3. H+ + L-ascorbate + 1-aminocyclopropane-1-carboxylate + dioxygen => 2 H2O + ethene + dehydroascorbate + hydrogen cyanide + CO2 (EC 1.14.17.4; ETHYL-RXN)
   enzyme: aminocyclopropanecarboxylate oxidase, encoded by Zm00021ab091450, Zm00021ab150420, Zm00021ab155210, Zm00021ab195720, Zm00021ab204190, Zm00021ab260110, Zm00021ab281590, Zm00021ab320160, Zm00021ab363490, Zm00021ab426400, Zm00021ab426450, Zm00021ab426470, Zm00021ab426550

Genes (24): Zm00021ab131970, Zm00021ab263150, Zm00021ab346430, Zm00021ab361260, Zm00021ab425580, Zm00021ab056550, Zm00021ab073540, Zm00021ab121560, Zm00021ab325420, Zm00021ab384730, Zm00021ab436300, Zm00021ab091450, Zm00021ab150420, Zm00021ab155210, Zm00021ab195720, Zm00021ab204190, Zm00021ab260110, Zm00021ab281590, Zm00021ab320160, Zm00021ab363490, Zm00021ab426400, Zm00021ab426450, Zm00021ab426470, Zm00021ab426550
